CTP biosynthesis via de novo pathway in Legionella parisiensis

Class: Pyrimidine metabolism. Proteins placed by automatic annotation (unreviewed entries).

Sub-pathway: UDP from UMP (UMPK route)
Step 1 of 1: UMP kinase (EC 2.7.4.22). Genes: pyrH (lpari_00480, A0A1E5JVJ1)
  UMP + ATP = UDP + ADP [RHEA:24400]

Sub-pathway: CTP from UDP
Step 2 of 2: CTP synthase (glutamine hydrolyzing) (EC 6.3.4.2). Genes: pyrG (lpari_03270, A0A1E5JMH8)
  UTP + L-glutamine + ATP + H2O = CTP + L-glutamate + ADP + phosphate + 2 H(+) [RHEA:26426]
  UTP + NH4(+) + ATP = CTP + ADP + phosphate + 2 H(+) [RHEA:16597]
  L-glutamine + H2O = L-glutamate + NH4(+) [RHEA:15889]
